Vesicle trafficking > post-Golgi trafficking > vesicle tethering > RAB5-RAB7-dependent pathway > RAB5 nucleotide exchange factor (VPS9)
Daucus carota, MapMan bin assignment (PLAZA 5.0)

Identifier: 22.3.4.5.2
Parent bin: Vesicle trafficking > post-Golgi trafficking > vesicle tethering > RAB5-RAB7-dependent pathway

Genes assigned to this bin (2):
- DCAR_020428
- DCAR_029269
